Pathway: Ubiquinone and other terpenoid-quinone biosynthesis - Salinirubellus salinus
KEGG pathway ssai00130
Organism: Salinirubellus salinus (Prokaryotes > Archaea > Methanobacteriota > Salinirubellus)
Derived from the reference map by orthology, which does not show that the pathway is active here.
Class: Metabolism > Metabolism of cofactors and vitamins

Ubiquinone (UQ), also called coenzyme Q, and plastoquinone (PQ) are electron carriers in oxidative phosphorylation and photosynthesis, respectively. The quinoid nucleus of ubiquinone is derived from the shikimate pathway; 4-hydroxybenzoate is directly formed from chorismate in bacteria, while it can be formed from either chorismate or tyrosine in yeast. The following biosynthesis of terpenoid moiety involves reactions of prenylation, decarboxylation, and three hydroxylations alternating with three methylations. The order of these reactions are somewhat different between bacteria and yeast. Phylloquinone (vitamin K1), menaquinone (vitamin K2), and tocopherol (vitamin E) are fat-soluble vitamins. Phylloquinone is a compound present in all photosynthetic plants serving as a cofactor for photosystem I-mediated electron transport. Menaquinone is an obligatory component of the electron-transfer pathway in bacteria.

Menaquinone biosynthesis, chorismate (+ polyprenyl-PP) => menaquinol (module M00116, partly present):
Step 1: Chorismate <=> Isochorismate (R01717, EC 5.4.4.2). Catalysed by menaquinone-specific isochorismate synthase: N0B31_04015.
Step 2: Isochorismate => 2-Succinyl-5-enolpyruvyl-6-hydroxy-3-cyclohexene-1-carboxylate. Isochorismate + 2-Oxoglutarate <=> 2-Succinyl-5-enolpyruvyl-6-hydroxy-3-cyclohexene-1-carboxylate + CO2 (R08165, EC 2.2.1.9). Catalysed by 2-succinyl-5-enolpyruvyl-6-hydroxy-3-cyclohexene-1-carboxylate synthase: menD (N0B31_04020).
Step 3: 2-Succinyl-5-enolpyruvyl-6-hydroxy-3-cyclohexene-1-carboxylate => (1R,6R)-6-Hydroxy-2-succinylcyclohexa-2,4-diene-1-carboxylate. Reaction R08166. No gene is listed for this step.
Step 4: (1R,6R)-6-Hydroxy-2-succinylcyclohexa-2,4-diene-1-carboxylate => 2-Succinylbenzoate. 2-Succinylbenzoate + H2O <=> (1R,6R)-6-Hydroxy-2-succinylcyclohexa-2,4-diene-1-carboxylate (R04031, EC 4.2.1.113). Catalysed by o-succinylbenzoate synthase: menC (N0B31_04845).
Step 5: 2-Succinylbenzoate => 2-Succinylbenzoyl-CoA. ATP + 2-Succinylbenzoate + CoA <=> AMP + Diphosphate + 2-Succinylbenzoyl-CoA (R04030, EC 6.2.1.26). Catalysed by o-succinylbenzoate---CoA ligase: N0B31_04840.
Step 6: 2-Succinylbenzoyl-CoA <=> 1,4-Dihydroxy-2-naphthoyl-CoA. 2-Succinylbenzoyl-CoA <=> 1,4-Dihydroxy-2-naphthoyl-CoA + H2O (R07263, EC 4.1.3.36). Catalysed by naphthoate synthase: N0B31_04035.
Step 7: 1,4-Dihydroxy-2-naphthoyl-CoA => 1,4-Dihydroxy-2-naphthoate. Reaction R07262. No gene is listed for this step.
Step 8: 1,4-Dihydroxy-2-naphthoate + all-trans-Polyprenyl diphosphate => Demethylmenaquinol. all-trans-Polyprenyl diphosphate + 1,4-Dihydroxy-2-naphthoate <=> Demethylmenaquinol + Diphosphate + CO2 (R10757, EC 2.5.1.74). Catalysed by 1,4-dihydroxy-2-naphthoate polyprenyltransferase: N0B31_01240, N0B31_04850.
Step 9: Demethylmenaquinol => Menaquinol. Reaction R09736. No gene is listed for this step.
